AGORA2 Ruminococcus bromii ERR1022486: Heme synthesis
Organism: Ruminococcus bromii ERR1022486
7 reactions and 4 genes.

reaction | equation | compartment | EC | gene rule | PMID
FCLTc: Ferrochelatase, Cytosol | Fe2+ + Protoporphyrin → 2 H+ + Protoheme | cytosol | - | - | -
G1SAT: glutamate-1-semialdehyde aminotransferase | L-Glutamate 1-semialdehyde ⇌ 5-Amino-4-oxopentanoate | cytosol | 5.4.3.8 | ERR1022486.contigs.RAST.CDS.1777 | -
PPBNGS: Porphobilinogen Synthase | 2 5-Amino-4-oxopentanoate → 2 H2O + H+ + Porphobilinogen | cytosol | 4.2.1.24 | ERR1022486.contigs.RAST.CDS.1778 | -
HMBS: Hydroxymethylbilane Synthase | H2O + 4 Porphobilinogen → Hydroxymethylbilane + 4 Ammonium | cytosol | 2.5.1.61, 4.3.1.8 | ERR1022486.contigs.RAST.CDS.1780 | -
UPP3S: Uroporphyrinogen-Iii Synthase | Hydroxymethylbilane → H2O + Uroporphyrinogen III | cytosol | 4.2.1.75 | - | -
UPPDC1: Uroporphyrinogen Decarboxylase (Uroporphyrinogen Iii) | 4 H+ + Uroporphyrinogen III → 4 CO2 + Coproporphyrinogen III | cytosol | 4.1.1.37 | - | -
CPPPGO: Coproporphyrinogen Oxidase (O2 Required) | Coproporphyrinogen III + 2 H+ + O2 → 2 CO2 + 2 H2O + Protoporphyrinogen IX | cytosol | 1.3.3.3 | ERR1022486.contigs.RAST.CDS.2151 | -